Organism: Davidia involucrata
Source: MapMan bin assignment (PLAZA 5.0)

Genes assigned to this bin (2):
- Dinv05178
- Dinv14429

MapMan bin: Cell cycle organisation > organellar DNA replication > genome stability maintenance > DNA translocase (RecG)
Identifier: 13.5.8.2
Parent bin: Cell cycle organisation > organellar DNA replication > genome stability maintenance
